# Vesicle trafficking > ER export trafficking > Coat protein II (COPII) coatomer machinery > coat protein complex > Sec23/24 cargo adaptor subcomplex > component Sec23

Organism: Helianthus annuus
Source: MapMan bin assignment (PLAZA 5.0)

Genes assigned to this bin (4):
HanXRQChr01g0022011 HanXRQChr15g0468741 HanXRQChr02g0058391 HanXRQChr16g0522701

Identifier: 22.1.1.1.3.1
Parent bin: Vesicle trafficking > ER export trafficking > Coat protein II (COPII) coatomer machinery > coat protein complex > Sec23/24 cargo adaptor subcomplex
